Organism: Aliiroseovarius sediminilitoris. Proteins placed by automatic annotation (unreviewed entries).

Sub-pathway: 1-deoxy-D-xylulose 5-phosphate from D-glyceraldehyde 3-phosphate and pyruvate
Step 1 of 1: 1-deoxy-D-xylulose-5-phosphate synthase (EC 2.2.1.7). Genes: dxs (SAMN05444851_0435, A0A1I0MZP9)
  D-glyceraldehyde 3-phosphate + pyruvate + H(+) = 1-deoxy-D-xylulose 5-phosphate + CO2 [RHEA:12605]

Pathway: 1-deoxy-D-xylulose 5-phosphate biosynthesis (metabolic intermediate biosynthesis) in Aliiroseovarius sediminilitoris.
